L-tryptophan biosynthesis in Garciella nitratireducens DSM 15102

Class: Amino-acid biosynthesis. Proteins placed by automatic annotation (unreviewed entries).

Sub-pathway: L-tryptophan from chorismate
Step 1 of 5: anthranilate synthase (EC 4.1.3.27). Genes: trpE (SAMN02745973_01846, A0A1T4NX98)
  chorismate + L-glutamine = anthranilate + pyruvate + L-glutamate + H(+) [RHEA:21732]
Step 2 of 5: anthranilate phosphoribosyltransferase (EC 2.4.2.18). Genes: trpD (SAMN02745973_01848, A0A1T4NXD9)
  N-(5-phospho-beta-D-ribosyl)anthranilate + diphosphate = 5-phospho-alpha-D-ribose 1-diphosphate + anthranilate [RHEA:11768]
Step 3 of 5: phosphoribosylanthranilate isomerase (EC 5.3.1.24). Genes: trpF (SAMN02745973_01850, A0A1T4NY42)
  N-(5-phospho-beta-D-ribosyl)anthranilate = 1-(2-carboxyphenylamino)-1-deoxy-D-ribulose 5-phosphate [RHEA:21540]
Step 4 of 5: indole-3-glycerol-phosphate synthase (EC 4.1.1.48). Genes: trpC (SAMN02745973_01849, A0A1T4NXJ1)
  1-(2-carboxyphenylamino)-1-deoxy-D-ribulose 5-phosphate + H(+) = (1S,2R)-1-C-(indol-3-yl)glycerol 3-phosphate + CO2 + H2O [RHEA:23476]
Step 5 of 5: tryptophan synthase (EC 4.2.1.20). Genes: trpA (SAMN02745973_01852, A0A1T4NXI7), trpB (SAMN02745973_01851, A0A1T4NY25)
  (1S,2R)-1-C-(indol-3-yl)glycerol 3-phosphate + L-serine = D-glyceraldehyde 3-phosphate + L-tryptophan + H2O [RHEA:10532]
